Sec pathway in Yersinia enterocolitica sub enterocolitica 8081

Genome GCF_000009345.1 (Gammaproteobacteria); 8 of 9 orthologous groups present.

- SecA, Preprotein translocase subunit SecA (COG0653): YE_RS03470 (WP_005167086.1, 904 aa)
- SecB, Preprotein translocase subunit SecB (COG1952): YE_RS00405 (WP_005164715.1, 156 aa)
- SecE, Preprotein translocase subunit SecE (COG0690): YE_RS01465 (WP_004704671.1, 127 aa)
- SecG, Protein translocase subunit SecG (COG1314): YE_RS02240 (WP_004389230.1, 111 aa)
- SecY, Preprotein translocase subunit SecY (COG0201): YE_RS19575 (WP_002213344.1, 443 aa)
- Srp, Signal recognition particle GTPase Srp/Ffh (COG0541): YE_RS04255 (WP_005167432.1, 453 aa)
- FtsY, Signal recognition particle GTPase FtsY (COG0552): YE_RS01155 (WP_005176365.1, 507 aa)
- YidC, Membrane protein insertase Oxa1/YidC/SpoIIIJ (COG0706): YE_RS20940 (WP_011817459.1, 548 aa)
Not found in this genome: Oxa1 (COG1422)
